AGORA2 Klebsiella oxytoca JKo3: Unassigned
Organism: Klebsiella oxytoca JKo3
6 reactions and 14 genes.
Reactions are grouped by the subsystem they have in other AGORA2 strains.

reaction | equation | compartment | EC | gene rule | PMID
OAADC: Oxaloacetate Decarboxylase | proton + Oxaloacetate -> Carbon dioxide + Pyruvate | cytoplasm | 1.1.1.38, 1.1.1.40, 4.1.1.-, 4.1.1.3 | Klebsiella_oxytoca_JKo3__.RAST.CDS.5252 or Klebsiella_oxytoca_JKo3__.RAST.CDS.789 or Klebsiella_oxytoca_JKo3__.RAST.CDS.788 or Klebsiella_oxytoca_JKo3__.RAST.CDS.5251 or Klebsiella_oxytoca_JKo3__.RAST.CDS.5250 or Klebsiella_oxytoca_JKo3__.RAST.CDS.787 or Klebsiella_oxytoca_JKo3__.RAST.CDS.5179 | -
r0318i: Propanoate:CoA ligase (AMP-forming) irreversible | ATP + proton + Propionate -> Propinol adenylate + Diphosphate | cytoplasm | - | Klebsiella_oxytoca_JKo3__.RAST.CDS.328 | -
r0220: Propinol Adenylate:Coa Ligase (AMP-Forming) Ec:6.2.1.17 Ec:6.2.1.1 | Propinol adenylate + Coenzyme A <-> AMP + proton + Propanoyl-CoA | cytoplasm | 6.2.1.17 | Klebsiella_oxytoca_JKo3__.RAST.CDS.328 | -
r0339: ATP:(R)-Glycerate 3-Phosphotransferase Ec:2.7.1.31 | ATP + D-glycerate -> 3-Phospho-D-glycerate + ADP + proton | cytoplasm | 2.7.1.31 | Klebsiella_oxytoca_JKo3__.RAST.CDS.1060 or Klebsiella_oxytoca_JKo3__.RAST.CDS.4680 or Klebsiella_oxytoca_JKo3__.RAST.CDS.4858 or Klebsiella_oxytoca_JKo3__.RAST.CDS.5147 or Klebsiella_oxytoca_JKo3__.RAST.CDS.1366 | -
r0422: Isocitrate:NADP+ Oxidoreductase (Decarboxylating) Ec:1.1.1.42 | Isocitrate + Nicotinamide adenine dinucleotide phosphate <-> oxalatosuccinate(3-) + proton + Nicotinamide adenine dinucleotide phosphate - reduced | cytoplasm | 1.1.1.42 | Klebsiella_oxytoca_JKo3__.RAST.CDS.2221 | -
r0082: Oxalosuccinate:NADP+ Oxidoreductase (Decarboxylating) Ec:1.1.1.42 | oxalatosuccinate(3-) + proton -> 2-Oxoglutarate + Carbon dioxide | cytoplasm | 1.1.1.42 | Klebsiella_oxytoca_JKo3__.RAST.CDS.2221 | -

Genes: Klebsiella_oxytoca_JKo3__.RAST.CDS.5252, Klebsiella_oxytoca_JKo3__.RAST.CDS.789, Klebsiella_oxytoca_JKo3__.RAST.CDS.788, Klebsiella_oxytoca_JKo3__.RAST.CDS.5251, Klebsiella_oxytoca_JKo3__.RAST.CDS.5250, Klebsiella_oxytoca_JKo3__.RAST.CDS.787, Klebsiella_oxytoca_JKo3__.RAST.CDS.5179, Klebsiella_oxytoca_JKo3__.RAST.CDS.2221, Klebsiella_oxytoca_JKo3__.RAST.CDS.328, Klebsiella_oxytoca_JKo3__.RAST.CDS.1060, Klebsiella_oxytoca_JKo3__.RAST.CDS.4680, Klebsiella_oxytoca_JKo3__.RAST.CDS.4858, Klebsiella_oxytoca_JKo3__.RAST.CDS.5147, Klebsiella_oxytoca_JKo3__.RAST.CDS.1366